Organism: Zea mays M162W
Source: MaizeGDB_E2P2_M162W E2P2 pathway table (computationally predicted pathway/genome database)

Reactions in order:
1. guanosine + H2O => D-ribofuranose + guanine (EC 3.2.2.1)
   enzyme: purine nucleosidase, encoded by Zm00033ab101190
2. guanine + 5-phospho-α-D-ribose 1-diphosphate => GMP + diphosphate (EC 2.4.2.8)
   enzyme: hypoxanthine phosphoribosyltransferase, encoded by Zm00033ab300120

Genes (2): Zm00033ab101190, Zm00033ab300120

This is the pathway guanine and guanosine salvage II

Identifier: PWY-6599
Pathway class: Guanine and Guanosine Salvage
Evidence in the reference record: computational

Summary (from the reference record of this pathway):
Many organisms can synthesize guanosine nucleotides de novo. In that route GMP (GMP) is synthesized via inosine-5'-phosphate (IMP) and xanthosine-5-phosphate (XMP), which is converted to GMP by the action of GMP synthetase, an enzyme that can use either glutamine or ammonia as substrate (see guanosine nucleotides de novo biosynthesis). Note that the free base guanine or the ribonucleoside guanosine are not produced via the de novo pathway. Many organisms also use salvage enzymes to obtain purine bases and nucleosides and convert them to the corresponding nucleotides. The pathway described here is used by both prokaryotic and eukaryotic organisms for this purpose. For example, all parasitic protozoa (e.g. Plasmodium, Toxoplasma, Leishmania, Trypanosoma) lack the ability to synthesize purine nucleotides de novoand use this salvage pathway to convert purine bases and nucleosides obtained from their hosts to the corresponding nucleotides [PMID 3920982, 6316234]. After their uptake by specific transporters [PMID 7443300, 10743614] the purine nucleosides are first hydrolyzed to ribose and a base by nucleoside hydrolases. The bases are then converted to the concomitant nucleotides by xanthine-guanine phosphoribosyltransferase, which utilizes 5-phospho-α-D-ribose 1-diphosphate to convert the free base to the mononucleotide GMP. Nucleoside hydrolases from parasites are attractive drug targets against parasitic protozoa since no such activity has been reported thus far in mammalian cells [PMID 6396514]. The pathway has also been described in green plants. Other routes from guanosine to GMP are described in guanine and guanosine salvage I and guanine and guanosine salvage III.
